Carbon fixation in photosynthetic organisms - Planctopirus ephydatiae
KEGG pathway peh00710
Organism: Planctopirus ephydatiae (Prokaryotes > Bacteria > Planctomycetota > Planctopirus)
The steps and any description are KEGG's general ones. This genome's genes are matched to them by orthology.
Class: Metabolism > Energy metabolism

[CAM (Crassulacean acid metabolism), dark (module M00168, complete in this genome)]
1) Phosphoenolpyruvate + CO2 => Oxaloacetate. Orthophosphate + Oxaloacetate <=> H2O + Phosphoenolpyruvate + CO2 (R00345, EC 4.1.1.31). Catalysed by phosphoenolpyruvate carboxylase: ppc (Spb1_34620).
2) Oxaloacetate => (S)-Malate. (S)-Malate + NAD+ <=> Oxaloacetate + NADH + H+ (R00342, EC 1.1.1.37). Catalysed by malate dehydrogenase: mdh (Spb1_18250).

[Reductive pentose phosphate cycle (Calvin cycle) (module M00165, partly present)]
1) CO2 + D-Ribulose 1,5-bisphosphate => 3-Phospho-D-glycerate. Reaction R00024. No gene is listed for this step.
2) 3-Phospho-D-glycerate => 3-Phospho-D-glyceroyl phosphate. ATP + 3-Phospho-D-glycerate <=> ADP + 3-Phospho-D-glyceroyl phosphate (R01512, EC 2.7.2.3). Catalysed by phosphoglycerate kinase: pgk (Spb1_19100).
3) 3-Phospho-D-glyceroyl phosphate => D-Glyceraldehyde 3-phosphate. D-Glyceraldehyde 3-phosphate + Orthophosphate + NAD+ <=> 3-Phospho-D-glyceroyl phosphate + NADH + H+ (R01061, EC 1.2.1.12). Catalysed by glyceraldehyde 3-phosphate dehydrogenase (phosphorylating): gapA (Spb1_14320).
4) D-Glyceraldehyde 3-phosphate <=> Glycerone phosphate (R01015, EC 5.3.1.1). Catalysed by triosephosphate isomerase (TIM): Spb1_28690.
5) D-Glyceraldehyde 3-phosphate + Glycerone phosphate => D-Fructose 1,6-bisphosphate. D-Fructose 1,6-bisphosphate <=> Glycerone phosphate + D-Glyceraldehyde 3-phosphate (R01068, EC 4.1.2.13). Catalysed by fructose-bisphosphate aldolase, class II: fba (Spb1_29310).
6) D-Fructose 1,6-bisphosphate => D-Fructose 6-phosphate. D-Fructose 1,6-bisphosphate + H2O <=> D-Fructose 6-phosphate + Orthophosphate (R00762, EC 3.1.3.11). Catalysed by fructose-1,6-bisphosphatase II: glpX (Spb1_24160).
7) D-Fructose 6-phosphate + D-Glyceraldehyde 3-phosphate <=> D-Erythrose 4-phosphate + D-Xylulose 5-phosphate (R01067, EC 2.2.1.1). Catalysed by transketolase: dxs_1 (Spb1_11130), tktB (Spb1_11140).
8) D-Erythrose 4-phosphate + Glycerone phosphate => Sedoheptulose 1,7-bisphosphate. Sedoheptulose 1,7-bisphosphate <=> Glycerone phosphate + D-Erythrose 4-phosphate (R01829, EC 4.1.2.13). Catalysed by fructose-bisphosphate aldolase, class II: fba.
9) From the product of step 7: D-Erythrose 4-phosphate + D-Fructose 6-phosphate => Sedoheptulose 7-phosphate + D-Glyceraldehyde 3-phosphate. Sedoheptulose 7-phosphate + D-Glyceraldehyde 3-phosphate <=> D-Erythrose 4-phosphate + D-Fructose 6-phosphate (R08575, EC 2.2.1.2). Catalysed by transaldolase: tal (Spb1_03260).
10) From the product of step 8: Sedoheptulose 1,7-bisphosphate => Sedoheptulose 7-phosphate. Reaction R01845. No gene is listed for this step.
11) Sedoheptulose 7-phosphate + D-Glyceraldehyde 3-phosphate <=> D-Ribose 5-phosphate + D-Xylulose 5-phosphate (R01641, EC 2.2.1.1). Catalysed by transketolase: dxs_1, tktB.
12) D-Ribose 5-phosphate <=> D-Ribulose 5-phosphate (R01056, EC 5.3.1.6). Catalysed by ribose 5-phosphate isomerase B: ywlF (Spb1_33650), rpiB (Spb1_34550).
13) From the product of step 11: D-Xylulose 5-phosphate => D-Ribulose 5-phosphate. D-Ribulose 5-phosphate <=> D-Xylulose 5-phosphate (R01529, EC 5.1.3.1). Catalysed by ribulose-phosphate 3-epimerase: rpe (Spb1_14330).
14) D-Ribulose 5-phosphate => D-Ribulose 1,5-bisphosphate. Reaction R01523. No gene is listed for this step.

[Further reactions]
* Pyruvate => Phosphoenolpyruvate. ATP + Pyruvate + Orthophosphate <=> AMP + Phosphoenolpyruvate + Diphosphate (R00206, EC 2.7.9.1). Catalysed by pyruvate, orthophosphate dikinase: ppdK (Spb1_32040).
* Oxaloacetate => Phosphoenolpyruvate. ATP + Oxaloacetate <=> ADP + Phosphoenolpyruvate + CO2 (R00341, EC 4.1.1.49). Catalysed by phosphoenolpyruvate carboxykinase (ATP): pckA (Spb1_30370).

[Modules complete in this genome]
* CAM (Crassulacean acid metabolism), dark (M00168)
